A KEGG organism pathway
Organism: Candidatus Nitrosopumilus koreensis (Prokaryotes > Archaea > Nitrososphaerota > Nitrosopumilus)
Derived from the reference map by orthology, which does not show that the pathway is active here.

Genes:
* NKOR_00130: RNA-binding S1 domain-containing protein [K03237]
* NKOR_07785: translation initiation factor IF2/IF5 [K03238]
* NKOR_00105: translation initiation factor IF-2 subunit gamma [K03242]
* NKOR_t09893: tRNA-Met [K14230]
* NKOR_t09933: tRNA-OTHER [K14230]
* NKOR_00230: chaperone protein DnaK [K04043]
* NKOR_08575: thermosome [K04077; EC 5.6.1.7]
* NKOR_09530: thermosome [K04077; EC 5.6.1.7]

This pathway is Integrated stress response (ISR) signaling pathway - Candidatus Nitrosopumilus koreensis.
KEGG pathway nkr04156
Class: Cellular Processes > Cell growth and death
